Phosphatidylglycerol biosynthesis in Caballeronia cordobensis

Class: Phospholipid metabolism. Proteins placed by automatic annotation (unreviewed entries).

Sub-pathway: phosphatidylglycerol from CDP-diacylglycerol
Step 2 of 2: phosphatidylglycerophosphatase (EC 3.1.3.27). Genes: AWB70_05801 (A0A158J4G3)
  a 1,2-diacyl-sn-glycero-3-phospho-(1'-sn-glycero-3'-phosphate) + H2O = a 1,2-diacyl-sn-glycero-3-phospho-(1'-sn-glycerol) + phosphate [RHEA:33751]
